Signaling Pathways

Organism: Rattus norvegicus
Source: Reactome R-RNO-162582

Inferred computationally, by protein orthology, from the curated human pathway; names of forms and residue numbers follow that pathway's proteins.

PMID: 21252999, 15863030, 11742412, 16260143, 17084981, 21781017, 17496910, 17604717, 15450248, 19648010, 15520807, 16939974, 19379690, 18043707, 19762341, 19458711, 19935667, 19619488, 18483217, 19536106

Child pathways:
- Signaling by TGFB family members
- Signaling by Hedgehog
- MTOR signalling
- Integrin signaling
- Signaling by Non-Receptor Tyrosine Kinases
- Signaling by WNT
- MAPK family signaling cascades
- Signaling by Erythropoietin
- Signaling by Rho GTPases, Miro GTPases and RHOBTB3
- Signaling by Nuclear Receptors
- Death Receptor Signaling
- Signaling by NOTCH
- Signaling by Receptor Tyrosine Kinases
- Intracellular signaling by second messengers
- Signaling by GPCR
- Signaling by Hippo

Members (sub-pathways included) (2186): 10694, 1175, 1177, 1188, 1190, 135315770, 160703832, 2182, 347910408, 3902, 46504480, 46508122, 4860, 4921, 5004, 5082, 5585, 6771, 6774, 6776, 6779, 6786, 6789, 7447, 7748, 8371, 8713, 8966, 8967, 9132, 9172, 9208, 9250, A0A0G2JXM2, A0A0G2JZE1, A0A0G2K0I6, A0A0G2K505, A0A0G2K736, A0A0G2KAU4, A0A0U5J7B5, A0A8I5YCC9, A0A8I5ZKV9, A0A8I5ZMG5, A0A8I5ZMR2, A0A8I5ZNE7, A0A8I5ZP60, A0A8I5ZPQ6, A0A8I5ZQ24, A0A8I5ZRR3, A0A8I5ZS01, A0A8I5ZWQ4, A0A8I5ZYM4, A0A8I5ZYY0, A0A8I5ZZ18, A0A8I5ZZX2, A0A8I6A2X2, A0A8I6A4D7, A0A8I6A7P3, A0A8I6A880, A0A8I6AAU0, A0A8I6ADJ6, A0A8I6AFW8, A0A8I6AGE4, A0A8I6AGQ8, A0A8I6AI85, A0A8I6AL23, A0A8I6AM23, A0A8I6AMA7, A0A8I6AP78, A0A8I6APA0, A0A8I6AQL1, A0A8I6AS46, A0A8I6G4F0, A0A8I6G5V3, A0A8I6G721, A0A8I6G920, A0A8I6GJ67, A0A8I6GK94, AABR07021573.2, Aaas, Aamp, Abca1, Abcd3, Abhd12, Abhd17a, Abhd17b, Abhd17c, Abhd6, Abi1, Abi2, Abl1, Abl2, Abr, Acbd5, Ackr2, Ackr3, Ackr4, Actb, Actc1, Actg1, Actn1, Actn2, Actr2, Actr3, Acvr1b, Acvr1c, Acvr2a, Acvr2b, Acvrl1, Adam10, Adam17, Adcy1, Adcy10, Adcy2, Adcy3, Adcy4, Adcy5, Adcy6, Adcy7, Adcy8, Adcy9, Adcyap1, Adcyap1r1, Add3, Adgre1, Adgre5, Adh1c, Adh4, Adm, Adm2, Adora1, Adora2a, Adora2b, Adora3, Adra1a, Adra1b, Adra1d, Adra2a, Adra2b, Adra2c, Adrb1, Adrb2, Adrb3, Adrm1, Agt, Agtr1a, Agtr2, Ahctf1, Akap12, Akap13, Akr1c1, Akr1c12, Akr1c12l1, Akr1c13, Akr1c14, Akr1c19, Akr1c2, Akr1c3, Akr1c3l1, Akt1, Akt1s1, Akt2, Akt3, Aldh1a1, Aldh1a2, Aldh1a3, Aldh3a2, Aldh8a1, Alk, Alkal1, Alkal2, Als2, Amer1, Amh, Amhr2, Amigo2, Amot, Amotl1, Amotl2, Angpt1, Ankle2, Ankrd26, Anln, Anxa1, Ap2a1, Ap2a2, Ap2b1, Ap2m1, Ap2s1, Apbb1ip, Apc, Aph1b, Apln, Aplnr, App, Ar, Araf, Arap1, Arap2, Arap3, Areg, Arf6, Arfgap3, Arhgap1, Arhgap10, Arhgap11a, Arhgap12, Arhgap15, Arhgap17, Arhgap18, Arhgap19, Arhgap20, Arhgap21, Arhgap22, Arhgap23, Arhgap24, Arhgap25, Arhgap26, Arhgap27, Arhgap28, Arhgap29, Arhgap30, Arhgap31, Arhgap32, Arhgap33, Arhgap35, Arhgap4, Arhgap40, Arhgap42, Arhgap44, Arhgap45, Arhgap5, Arhgap6, Arhgap8, Arhgdia, Arhgdig, Arhgef1, Arhgef10, Arhgef10l, Arhgef11, Arhgef12, Arhgef15, Arhgef16, Arhgef17, Arhgef19, Arhgef2, Arhgef25, Arhgef26, Arhgef28, Arhgef33, Arhgef37, Arhgef38, Arhgef39, Arhgef4, Arhgef5, Arhgef6, Arhgef7, Arhgef9, Arl13b, Arl2, Armcx3, Arpc1a, Arpc1b, Arpc2, Arpc3, Arpc5, Arrb1, Arrb2, Artn, Ash2l, Atf1, Atf2, Atp1b4, Atp6ap1, Atp6v0a1, Atp6v0a4, Atp6v0b, Atp6v0c, Atp6v0d1, Atp6v0d2, Atp6v0e1, Atp6v0e2, Atp6v1a, Atp6v1b1, Atp6v1b2, Atp6v1c1, Atp6v1c2, Atp6v1d, Atp6v1e1, Atp6v1e2, Atp6v1f, Atp6v1g1, Atp6v1g2, Atp6v1g3, Aurkb, Avp, Avpr1a, Avpr1b, Avpr2, Axin1, Axin2, Axl, B0BN87, B2RYD9, B2RZ23, B2RZ72, B3VQM3, B4F7B6, B5DEL6, B5DF74, B5DFB2, B5DFI9, B9d2, Bad, Baiap2, Baiap2l1, Baiap2l2, Bambi, Basp1, Bcap31, Bcar1, Bcl2l1, Bcl2l11, Bcl9, Bcl9l, Bcr, Bdkrb1, Bdkrb2, Bdnf, Bex3, Birc2, Birc5, Bltp3b, Bmp10, Bmp2, Bmp4, Bmpr1a, Bmpr1b, Bmpr2, Braf, Brap, Brk1, Brs3, Btc, Btk, Btrc, Bub1, Bub1b, C113802, C119619, C1qbp, C3, C3ar1, C5, C5ar1, C5ar2, Ca14, Cab39, Cab39l, Calca, Calcb, Calcr, Calcrl, Calm3, Camk2a, Camk2b, Camk2d, Camk2g, Camk4, Camkk1, Camkk2, Carm1, Casp2, Casp3, Casp8, Casp9, Casr, Cav1, Cav2, Cavin1, Cbfb, Cbl, Cbx2, Cbx4, Cbx6, Cby1, Ccdc187, Ccdc88a, Cck, Cckar, Cckbr, Ccl1, Ccl11, Ccl12, Ccl17, Ccl19, Ccl20, Ccl27, Ccl3, Ccl4, Ccl5, Ccl6, Ccl7, Ccl9, Ccnc, Ccnd1, Ccnd3, Ccne1, Ccnk, Ccnt2, Ccp110, Ccr10, Ccr1l1, Ccr3, Ccr4, Ccr5, Ccr6, Ccr7, Ccr8, Ccr9, Ccrl2, Cct2, Cct6a, Cct7, Cd19, Cd28, Cd55, Cd80, Cd86, Cdc14a, Cdc14b, Cdc20, Cdc25c, Cdc37, Cdc42, Cdc42bpa, Cdc42bpb, Cdc42ep1, Cdc42ep2, Cdc42ep4, Cdc73, Cdca8, Cdh1, Cdk1, Cdk2, Cdk4, Cdk5, Cdk9, Cdkn1b, Cdon, Cenpc, Cenpe, Cenpf, Cenph, Cenpi, Cenpk, Cenpl, Cenpm, Cenpn, Cenpo, Cenpp, Cenpq, Cenpt, Cenpu, Cep97, Cflar, Cftr, Cga, Cgn, Chd3, Chd4, Chd8, Chek1, Chmp2a, Chn1, Chn2, Chrdl1, Chrm1, Chrm2, Chrm3, Chrm4, Chrm5, Chuk, Cilp, Cit, Cited1, Ckap4, Ckap5, Ckb, Clasp1, Clasp2, Clip1, Clip3, Clta, Cltb, Cltc, Cma1, Cmklr1, Cnksr2, Cnr1, Cnr2, Col4a1, Col4a2, Cops2, Cops4, Cpd, Cpne8, Cpsf7, Crabp1, Crabp2, Creb1, Crebbp, Crh, Crhbp, Crhr1, Crhr2, Crk, Crkl, Csf2, Csf2rb, Csk, Csnk1a1, Csnk1e, Csnk2a1, Csnk2a2, Csnk2b, Ctbp1, Ctbp2, Ctnna1, Ctnnb1, Ctnnbip1, Ctnnd1, Ctsd, Cul1, Cul3, Cul5, Cx3cl1, Cx3cr1, Cxcl1, Cxcl10, Cxcl11, Cxcl12, Cxcl13, Cxcl16, Cxcl2, Cxcl3, Cxcl6, Cxcl9, Cxcr1, Cxcr2, Cxcr3, Cxcr4, Cxcr5, Cyba, Cybb, Cyfip1, Cyfip2, Cyld, Cyp26a1, Cyp26b1, Cyp26c1, Cysltr1, Cysltr2, D3Z9J1, D3ZCR1, D3ZJ08, D3ZKC8, D3ZR63, D3ZXP3, D4A1A5, D4A1W5, D4A4T0, D4A543, D4A5G8, Daam1, Dab2ip, Dact1, Dagla, Daglb, Dbt, Ddrgk1, Ddx39b, Ddx4, Def6, Depdc1b, Derl2, Dgka, Dgkb, Dgkd, Dgke, Dgkg, Dgkh, Dgki, Dgkk, Dgkq, Dgkz, Dhh, Dhrs4, Dhrs9, Diaph1, Diaph3, Disp2, Dkk2, Dkk4, Dlat, Dlc1, Dld, Dlg1, Dlg2, Dlg3, Dlg4, Dlg5, Dll1, Dll4, Dnajb1, Dnal4, Dnmbp, Dock10, Dock11, Dock2, Dock3, Dock4, Dock5, Dock6, Dock7, Dock8, Dok1, Drd2, Drd3, Drd4, Drd5, Dsg1, Dsg2, Dsp, Dst, Dtx2, Dtx4, Dusp1, Dusp10, Dusp16, Dusp3, Dusp4, Dusp5, Dusp6, Dusp7, Dusp8, Dusp9, Dvl1, Dvl2, Dvl3, Dync1h1, Dync1i1, Dync1i2, Dync1li1, Dync1li2, Dync2h1, Dynll1, Dynll2, Dzip1, E2f4, E2f5, Ece1, Ece2, Ect2, Edn1, Edn2, Edn3, Ednra, Ednrb, Eed, Eef2k, Egf, Egfr, Egr2, Eif4e, Eif4ebp1, Elf3, Elmo1, Elmo2, Emc3, Emd, Ep300, Epha2, Epn1, Epo, Epor, Eps15, Eps15l1, Epsti1, Erbb2, Erbb3, Erbb4, Ercc6l, Ereg, Erlec1, Esr1, Esr2, Esrp1, Esrp2, Esyt1, Etv4, Evc, Evc2, Evl, Ezh2, F11r, F1LU76, F1M3N2, F2, F2r, F2rl1, F2rl2, F2rl3, F7EUE3, F7EYK0, F7F1M3, F7F533, F7FLN8, Fabp5, Fadd, Faf2, Fam135a, Fam13a, Fam13b, Fam169a, Fam91a1, Farp1, Farp2, Fas, Faslg, Fer, Fermt2, Fes, Ffar1, Ffar2, Ffar3, Ffar4, Fga, Fgb, Fgd1, Fgd2, Fgd3, Fgd4, Fgd5, Fgf1, Fgf10, Fgf16, Fgf17, Fgf18, Fgf19, Fgf2, Fgf20, Fgf22, Fgf23, Fgf3, Fgf4, Fgf5, Fgf6, Fgf7, Fgf8, Fgf9, Fgfbp1, Fgfbp3, Fgfr1, Fgfr2, Fgfr3, Fgfr4, Fgfrl1, Fgg, Fkbp1a, Fkbp4, Flna, Flot1, Flot2, Flrt1, Flrt2, Flrt3, Flt1, Flt3, Flt4, Fmnl1, Fmnl2, Fmnl3, Fn1, Fnbp1, Fnta, Fntb, Fos, Foxa1, Foxo1, Foxo3, Foxo4, Foxo6, Fpr1, Fpr2, Fpr2l1, Fpr2l3, Frat1, Frat2, Frk, Frs2, Frs3, Fshb, Fshr, Fst, Fstl1, Fstl3, Furin, Fuz, Fyn, Fzd1, Fzd2, Fzd3, Fzd4, Fzd5, Fzd6, Fzd7, Fzd8, G3V7Q7, G3V848, G3V881, Gab1, Gab2, Gabbr1, Gabbr2, Gal, Galr1, Galr2, Galr3, Garre1, Gast, Gatad2a, Gatad2b, Gcg, Gcgr, Gdf2, Gdnf, Gfra1, Gfra2, Gfra4, Gga3, Ghrh, Ghrhr, Ghrl, Ghsr, Gip, Gipc1, Gipr, Git1, Git2, Gja1, Gli1, Gli2, Gli3, Glp1r, Glp2r, Gmip, Gna11, Gna12, Gna13, Gna14, Gnai1, Gnai2, Gnai3, Gnal, Gnao1, Gnaq, Gnas, Gnat1, Gnat2, Gnat3, Gnaz, Gnb1, Gnb2, Gnb3, Gnb4, Gnb5, Gng10-ps1, Gng11, Gng12, Gng3, Gng4, Gng5, Gng7, Gng8, Gngt1, Gnrh1, Gnrhr, Golga3, Golga7, Gopc, Gpbar1, Gpc5, Gper1, Gpha2, Gpnmb, Gpr132, Gpr143, Gpr161, Gpr17, Gpr18, Gpr183, Gpr35, Gpr37, Gpr37l1, Gpr39, Gpr4, Gpr55, Gpr65, Gpr68, Gprc6a, Gps1, Gps2, Gpsm1, Gpsm2, Gpsm3, Grap, Grap2, Grb10, Grb2, Grb7, Greb1, Grem2, Grin1, Grin2b, Grin2d, Grk2, Grk3, Grk5, Grk6, Grm1, Grm2, Grm3, Grm4, Grm5, Grm6, Grm7, Grm8, Grp, Grpr, Gsk3b, Gtf2a1, Gtf2a2, Gtf2f1, Gtf2f2, H2ab2, H2ac1, H2ac10, H2ac18, H2ac4, H2aj, H2az2, H2bc1, H2bc4, H2bcl1, H3c10, H3f3b, H4c2, Hbegf, Hcar1, Hcar2, Hcrt, Hcrtr1, Hcrtr2, Hdac1, Hdac2, Hdac3, Hebp1, Hecw1, Hgf, Hgfac, Hgs, Hhat, Hhip, Hif1a, Hist1h2ai, Hist1h2bq, Hist3h2ba, Hmox2, Hnrnpa1, Hnrnpc, Hnrnpf, Hnrnph1, Hpn, Hras, Hrh1, Hrh2, Hrh3, Hrh4, Hsp90aa1, Hsp90ab1, Hspb1, Hspe1, Htr1a, Htr1b, Htr1d, Htr1f, Htr2a, Htr2b, Htr2c, Htr4, Htr5a, Htr6, Htr7, Iapp, Icmt, Icos, Ide, Ift122, Ift140, Ift172, Ift52, Ift57, Igf1, Igf1r, Igf2, Ihh, Ikbkb, Ikbke, Ikbkg, Il17rd, Il1rap, Il1rl1, Il2, Il2ra, Il2rb, Il3, Il33, Il5, Il6, Il6r, Il6st, Incenp, Inha, Inhba, Inhbb, Ins1, Ins2, Insl3, Insr, Intu, Iqgap2, Iqgap3, Irak1, Irak4, Irs1, Irs2, Itch, Itga2, Itga2b, Itga3, Itga8, Itgav, Itgb1, Itgb3, Itgb3bp, Itgb6, Itgb8, Itpr1, Itpr2, Itpr3, Itsn1, Itsn2, Jag1, Jag2, Jak2, Jak3, Jun, Jup, Kalrn, Kat2b, Kat5, Kbtbd7, Kdm4b, Kdm4c, Kdr, Kel, Khdrbs1, Khdrbs2, Khdrbs3, Kidins220, Kif14, Kif18a, Kif2a, Kif2b, Kif2c, Kif3a, Kif5a, Kif5b, Kif7, Kiss1, Kiss1r, Kit, Kitlg, Kl, Klb, Klc1, Klc2, Klc3, Klc4, Klhl12, Kmt2b, Kng2l1, Knl1, Kntc1, Kras, Kremen1, Kremen2, Ksr1, Ktn1, Lama4, Lamtor1, Lamtor2, Lamtor3, Lamtor4, Lamtor5, Lat, Lats1, Lats2, Lbr, Lck, Lef1, Leo1, Letm1, Lgr5, Lgr6, Lhb, Lhcgr, Limk1, Lin7b, Lman1, Lmnb1, Lpar1, Lpar3, Lpar4, Lpar5, Lpar6, Lrig1, Lrp6, Lrrc41, Lrrc7, Lrrk2, Ltb4r, Ltb4r2, Ltbp1, Ltbp2, Ltbp3, Ltbp4, Ltk, Lyn, Lypla1, M0RBH0, M0RBQ5, M0RCH9, M0RD03, Maco1, Mad1l1, Mad2l1, Madd, Maf1, Mag, Map2k1, Map2k2, Map3k11, Map3k7, Mapk1, Mapk11, Mapk12, Mapk13, Mapk14, Mapk3, Mapk4, Mapk6, Mapk7, Mapk8, Mapkap1, Mapkapk2, Mapkapk3, Mapkapk5, Mapre1, Mark3, Mbd3, Mc1r, Mc3r, Mc4r, Mc5r, Mcam, Mcf2, Mcf2l, Mchr1, Mdk, Mecom, Megf11, Memo1, Men1, Met, Mfn1, Mfn2, Mgll, Mib2, Mis12, Mknk1, Mkrn1, Mks1, Mlst8, Mmp14, Mmp16, Mmp2, Mmp3, Mmp7, Mmp9, Mob1a, Mob1b, Mpp7, Mras, Mrtfa, Msi2, Mst1, Mst1r, Mta1, Mta2, Mta3, Mtmr1, Mtmr4, Mtnr1b, Mtor, Mtr, Mtx1, Muc13, Myd88, Mylk, Myo19, Myo6, Myo9a, Myo9b, Nab2, Ncam1, Ncbp1, Ncbp2, Ncf1, Ncf2, Ncf4, Nck1, Nck2, Nckap1, Nckap1l, Nckipsd, Ncoa2, Ncoa3, Ncor2, Ncstn, Ndc80, Nde1, Ndel1, Ndufa5, Ndufs3, Nedd4, Nedd8, Nefl, Net1, Nf1, Nfatc1, Nfkb1, Nfkbia, Ngef, Ngf, Ngfr, Nipsnap2, Nisch, Nlk, Nln, Nmb, Nmbr, Nms, Nmu, Nmur1, Nmur2, Nos3, Notch3, Notum, Nox1, Nox3, Noxa1, Noxo1, Npb, Npbwr1, Npff, Npffr1, Npffr2, Nphp4, Nps, Npsr1, Npw, Npy, Npy1r, Npy4r, Npy5r, Nr1h2, Nr1h3, Nr4a1, Nr5a2, Nras, Nrg1, Nrg2, Nrg3, Nrip1, Nrp1, Nrp2, Nrtn, Nsfl1c, Nsmaf, Ntf3, Ntf4, Ntrk1, Ntrk2, Ntrk3, Nts, Ntsr1, Ntsr2, Nudc, Nuf2, Numb, Nup107, Nup133, Nup160, Nup37, Nup43, Nup85, Nup98, Obscn, Ocrl, Ofd1, Omg, Ophn1, Opn1mw, Opn1sw, Opn3, Opn4, Opn5, Oprd1, Oprk1, Oprl1, Oprm1, Optn, Os9, Otud1, Otud3, Otud7b, Otulin, Oxgr1, Oxt, Oxtr, P2ry1, P2ry10, P2ry12, P2ry13, P2ry14, P2ry2, P2ry4, P2ry6, P4hb, Pafah1b1, Pag1, Pak1, Pak2, Pak3, Pak4, Pak5, Pak6, Pard3, Pard6a, Pard6b, Parp1, Pcp2, Pcsk5, Pcsk6, Pde10a, Pde11a, Pde1a, Pde1b, Pde1c, Pde2a, Pde3a, Pde3b, Pde4a, Pde4b, Pde4c, Pde4d, Pde5a, Pde6a, Pde6b, Pde6d, Pde6g, Pde7a, Pde8a, Pde8b, Pdgfa, Pdgfb, Pdgfc, Pdgfd, Pdgfra, Pdgfrb, Pdha1, Pdha2, Pdhb, Pdhx, Pdk1, Pdk2, Pdk4, Pdpk1, Pdyn, Pea15, Peak1, Pebp1, Penk, Pf4, Pfn1, Pfn2, Pgf, Pgk1, Pgr, Pgrmc2, Phb1, Phc1, Phc2, Phc3, Phip, Phlpp1, Picalm, Pik3ap1, Pik3c3, Pik3ca, Pik3cb, Pik3cd, Pik3cg, Pik3r1, Pik3r2, Pik3r3, Pik3r4, Pik3r5, Pik3r6, Pip4k2a, Pip4k2b, Pip4k2c, Pip5k1a, Pip5k1b, Pip5k1c, Pkn1, Pkn2, Pla2g4a, Plat, Plcb1, Plcb2, Plcb3, Plcb4, Plcg1, Pld1, Pld2, Plekhg1, Plekhg2, Plekhg3, Plekhg5, Plekhg6, Plg, Plk1, Plppr1, Plppr2, Plppr3, Plppr4, Plxna1, Plxnb1, Plxnd1, Pmch, Pmf1, Pml, Pnoc, Polr2a, Polr2b, Polr2c, Polr2e, Polr2f, Polr2g, Polr2h, Polr2i, Polr2j, Pomc, Pou2f1, Ppid, Ppidl1, Ppm1a, Ppp1ca, Ppp1cb, Ppp1cc, Ppp1r12a, Ppp1r12b, Ppp1r14a, Ppp1r1b, Ppp2ca, Ppp2cb, Ppp2r1a, Ppp2r1b, Ppp2r5a, Ppp2r5b, Ppp2r5d, Ppp2r5e, Ppp3ca, Ppp3cb, Ppp3r1, Ppp5c, Ppy, Prag1, Prc1, Prex1, Prex2, Prickle1, Prkaa1, Prkaa2, Prkab1, Prkab2, Prkaca, Prkacb, Prkag1, Prkag2, Prkag3, Prkar1a, Prkar1b, Prkar2a, Prkar2b, Prkca, Prkcb, Prkcd, Prkce, Prkcg, Prkch, Prkci, Prkcq, Prkcz, Prkg2, Prlh, Prlhr, Prmt1, Prok1, Prok2, Prokr1, Prokr2, Prr5, Psap, Psen1, Psen2, Psenen, Psma1, Psma2, Psma3, Psma4, Psma5, Psma6, Psma7, Psmb1, Psmb2, Psmb3, Psmb4, Psmb5, Psmb6, Psmb6l1, Psmb7, Psmc1, Psmc2, Psmc3, Psmc4, Psmc5, Psmd1, Psmd11, Psmd12, Psmd13, Psmd2, Psmd6, Psmd7, Psmd8, Pspn, Ptafr, Ptbp1, Ptch1, Pten, Ptgdr, Ptgdr2, Ptgdrl1, Ptger1, Ptger2, Ptger3, Ptger4, Ptges3, Ptgfr, Ptgir, Pth, Pth1r, Pth2, Pth2r, Pthlh, Ptk2, Ptk2b, Ptk6, Ptk7, Ptn, Ptpn1, Ptpn11, Ptpn12, Ptpn13, Ptpn18, Ptpn2, Ptpn3, Ptpn6, Ptpn7, Ptpra, Ptprf, Ptpru, Ptprz1, Pxn, Pygo1, Pygo2, Pyy, Q0VGK8, Q2IBD1, Q2TGI9, Q3B7V0, Q3C2P9, Q3T1J4, Q4V8E2, Q5M860, Q5M863, Q5RJN3, Q5VJF5, Q5Y986, Q68HB8, Q6AXP7, Q6AXW2, Q6MG18, Q6MG89, Q7TQ24, Q99ME0, Q99ND3, Q99NH5, Qrfp, Qrfpr, Qrfprl, Rab4a, Rab4b, Rab7a, Rab9a, Rab9b, Rac1, Rac2, Rac3, Racgap1, Rack1, Raf1, Ralbp1, Ralgapa1, Ralgds, Ramp1, Ramp2, Ramp3, Ranbp10, Ranbp2, Ranbp9, Rangap1, Rap1a, Rap1b, Rapgef1, Rapgef2, Rapgef3, Rapgef4, Rara, Rarg, Rasa1, Rasa2, Rasa3, Rasa4, Rasal1, Rasal2, Rasal3, Rasgef1a, Rasgrf1, Rasgrf2, Rasgrp1, Rasgrp2, Rasgrp4, Rbbp5, Rbbp6, Rbbp7, Rbck1, Rbfox2, Rbl1, Rbmx, Rbx1, Rcc2, Rce1, Rdh10, Rdh11, Rdh13, Rdh14, Rdh7, Rela, Ret, Rgl1, Rgr, Rgs1, Rgs12, Rgs13, Rgs14, Rgs16, Rgs17, Rgs18, Rgs19, Rgs2, Rgs20, Rgs21, Rgs3, Rgs4, Rgs5, Rgs7, Rgs8, Rgs9, Rgsl1, Rheb, Rho, Rhoa, Rhob, Rhobtb1, Rhobtb2, Rhobtb3, Rhoc, Rhof, Rhog, Rhoh, Rhoj, Rhoq, Rhot2, Rhou, Rhov, Rhpn1, Rhpn2, Rictor, Ring1, Ripk1, Ripk2, Rln1, Rln3, Rnd1, Rnd2, Rnd3, Rnf111, Rnf146, Rnf2, Rnf20, Rnf31, Rnf41, Rnf43, Rock1, Rock2, Ror1, Ror2, Rpgrip1l, Rps27, Rps27a, Rps6, Rps6ka1, Rps6ka2, Rps6ka3, Rps6ka5, Rps6kb1, Rps6kb2, Rptor, Rraga, Rragb, Rragc, Rragd, Rras2, Rrh, Rspo1, Rspo2, Rspo3, Rspo4, Rtkn, Rtn4, Runx1, Rxfp1, Rxra, Rxrb, Rxrg, Ryk, S100a8, S100a9, S1pr1, S1pr2, S1pr3, S1pr4, S1pr5, Sack1a, Sack1b, Sack1d, Sall4, Samm50, Sav1, Scai, Scfd1, Scrib, Sct, Sctr, Scube2, Sdr16c5, Sec13, Sel1l, Sema4f, Senp1, Septin7, Sfn, Sfpq, Sgk1, Sgo1, Sgo2, Sh2b2, Sh2d2a, Sh3bp1, Sh3gl1, Sh3gl2, Sh3gl3, Sh3kbp1, Sh3rf1, Sharpin, Shb, Shc1, Shc2, Shc3, Shh, Shmt2, Shoc2, Ska1, Ska2, Ska2l1, Ski, Skil, Skp1, Slc1a5, Slc38a9, Slc4a7, Slitrk3, Slitrk5, Slk, Smad1, Smad2, Smad3, Smad4, Smad5, Smad6, Smad7, Smad9, Smarca4, Smo, Smpd2, Smpd3, Smurf1, Smurf2, Snap23, Snx3, Socs3, Sos1, Sos2, Sost, Sowahc, Sox13, Sox17, Sox3, Sox4, Sox6, Sox7, Sox9, Sp1, Spata13, Spata2, Spc24, Spc25, Spdl1, Spen, Sphk1, Spint1, Spint2, Spopl, Spp1, Sppl2a, Sppl2b, Spred2, Spred3, Spry1, Spry2, Spta1, Sptan1, Sptb, Sptbn1, Sptbn2, Sptbn4, Sptbn5, Sqstm1, Src, Srf, Srgap1, Srgap2, Srgap3, Srms, Srrm1, Sry, Sry3, Sst, Sstr1, Sstr2, Sstr3, Sstr4, Sstr5, Stam, Stam2, Stap2, Stard13, Stard8, Stat3, Stat4, Stat5a, Stat5b, Stat6, Stbd1, Steap3, Stip1, Stk10, Stk11, Stk3, Stk38, Stk4, Stmn2, Stom, Strada, Stradb, Strap, Strn, Stx5, Sucnr1, Sufu, Suz12, Swap70, Syde1, Syde2, Syk, Syngap1, Syvn1, Taar1, Taar2, Taar3, Taar5, Taar6, Taar8c, Taar9, Tab1, Tab2, Tab3, Tac1, Tac3, Tacr1, Tacr2, Tacr3, Tagap, Taok1, Taok3, Tas1r1, Tas1r2, Tas1r3, Tas2r105, Tas2r107, Tas2r108, Tas2r118, Tas2r119, Tas2r120, Tas2r121, Tas2r126, Tas2r130, Tas2r131, Tas2r135, Tas2r136, Tas2r137, Tas2r138, Tas2r139, Tas2r140, Tas2r144, Tax1bp1, Tbk1, Tbl1x, Tbl1xr1, Tbp, Tbxa2r, Tcf7, Tcf7l1, Tcf7l2, Tcirg1, Tec, Tek, Tert, Tex2, Tfdp1, Tfdp2, Tfrc, Tgfa, Tgfb1, Tgfb2, Tgfb3, Tgfbr1, Tgfbr2, Tgfbr3, Tgif1, Tgif2, Thbs1, Thbs2, Thbs4, Them4, Thy1, Tia1, Tial1, Tiam1, Tiam2, Timp1, Timp2, Tjp1, Tjp2, Tle1, Tle2, Tle3, Tle4, Tln1, Tlr9, Tmed2, Tmed5, Tmem59, Tmem87a, Tnf, Tnfaip1, Tnfrsf1a, Tnfrsf8, Tnk2, Tnks, Tnks2, Tnp1, Tns3, Tns4, Tor1aip1, Tpm4, Tra2b, Tradd, Traf1, Traf2, Traf6, Trak1, Trak2, Trat1, Trh, Trhr, Trib3, Trim27, Trim33, Trio, Trip10, Trpc3, Trpc7, Tsc1, Tsc2, Tshb, Tshr, Ttc21b, Tuba1b, Tulp3, Twf1, Txnl1, Tyk2, Uaca, Uba52, Ubb, Ubc, Ube2d1, Ube2d2, Ube2d3, Ube2l3, Ubxn11, Ucn, Ucn2, Ucn3, Uhmk1, Ulk1, Ulk3, Usp13, Usp17la, Usp2, Usp21, Usp34, Usp4, Usp7, Usp8, Usp9x, Uts2, Uts2b, Uts2r, Vamp3, Vangl2, Vapb, Vav1, Vav2, Vav3, Vcl, Vcp, Vegfa, Vegfb, Vegfc, Vegfd, Vhl, Vim, Vip, Vipr1, Vipr2, Vma22, Vps26a, Vps29, Vps35, Vrk2, Vrk3, Wasf1, Wasf2, Wasf3, Wdr11, Wdr19, Wdr35, Wdr5, Wdr6, Wdr83, Wipf1, Wipf3, Wls, Wnt1, Wnt10a, Wnt10b, Wnt11, Wnt16, Wnt2b, Wnt4, Wnt5a, Wnt5b, Wnt6, Wnt7a, Wnt8a, Wnt8b, Wnt9a, Wnt9b, Wwc1, Wwox, Wwp1, Wwp2, Wwtr1, Xcl1, Xcr1, Xiap, Xk, Xpo1, Yap1, Ybx1, Yes1, Ykt6, Ywhab, Ywhae, Ywhag, Ywhah, Ywhaq, Ywhaz, Yy1, Zap70, Zdhhc7, Zfp217, Zfp512b, Zfyve16, Zfyve9, Znrf3, Zranb1, Zw10, Zwilch, Zwint